AGORA2 Collinsella intestinalis DSM 13280: Pyrimidine synthesis
Organism: Collinsella intestinalis DSM 13280
9 reactions and 13 genes.

reaction | equation | compartment | EC | gene rule | PMID
Carbamoyl-Phosphate Synthase (Glutamine-Hydrolysing) | 2 ATP + L-glutamine + H2O + Bicarbonate → 2 ADP + Carbamoyl phosphate + L-glutamate + 2 H+ + phosphate | cytosol | 6.3.5.5 | 521003.7.858_4.peg or 521003.7.859_1.peg | -
aspartate carbamoyltransferase | L-aspartate + Carbamoyl phosphate → N-Carbamoyl-L-aspartate + H+ + phosphate | cytosol | 2.1.3.2 | 521003.7.980_5.peg | -
Dihydroorotase | (S)-dihydroorotate + H2O ⇌ N-Carbamoyl-L-aspartate + H+ | cytosol | 3.5.2.3 | 521003.7.981_6.peg | -
CTP Synthase (Glutamine) | ATP + L-glutamine + H2O + UTP → ADP + CTP + L-glutamate + 2 H+ + phosphate | cytosol | 6.3.4.2 | 521003.7.593_19.peg | -
Fumarate dependent DHORD | (S)-dihydroorotate + Fumarate → Orotate + Succinate | cytosol | 1.3.98.1 | - | -
Orotidine-5-phosphate pyrophosphate phosphoribosyltransferase | Orotate + 5-Phospho-alpha-D-ribose 1-diphosphate → Orotidine 5-phosphate + Diphosphate | cytosol | 2.4.2.10 | 521003.7.1461_13.peg | -
Orotidine-5-Phosphate Decarboxylase | H+ + Orotidine 5-phosphate → CO2 + UMP | cytosol | 4.1.1.23 | 521003.7.984_14.peg | -
(S)-Dihydroorotateoxygen oxidoreductase | (S)-dihydroorotate + O2 → Hydrogen peroxide + Orotate | cytosol | 1.3.3.1 | 521003.7.peg.982 and 521003.7.peg.983 | -
yUMP synthetase | alpha-D-Ribose 5-phosphate + uracil ⇌ H2O + Pseudouridine 5-phosphate | cytosol | 4.2.1.70 | (521003.7.peg.1167 and 521003.7.peg.997) or (521003.7.peg.200 and 521003.7.peg.974) | -